Organism: Delftia acidovorans SPH-1. Proteins placed by automatic annotation (unreviewed entries).

Sub-pathway: (R)-lactate from methylglyoxal
Step 1 of 2: lactoylglutathione lyase (EC 4.4.1.5). Genes: Daci_3939 (A9BWP3)
  (R)-S-lactoylglutathione = methylglyoxal + glutathione [RHEA:19069]
Step 2 of 2: hydroxyacylglutathione hydrolase (EC 3.1.2.6). Genes: gloB (Daci_4897, A9BMI1)
  an S-(2-hydroxyacyl)glutathione + H2O = a 2-hydroxy carboxylate + glutathione + H(+) [RHEA:21864]

Pathway: methylglyoxal degradation (secondary metabolite metabolism) in Delftia acidovorans SPH-1.
